Organism: Heterocephalus glaber
Source: Rat Genome Database Pathway Ontology annotations
Evidence codes: ISO sequence orthology

Genes annotated directly (11):
- LOC101723532 (nucleoside diphosphate kinase B): ISO PMID:11768308
- Ctps2 (CTP synthase 2): ISO PMID:20739275
- Cmpk2 (cytidine/uridine monophosphate kinase 2): ISO PMID:192455
- Nme3 (NME/NM23 nucleoside diphosphate kinase 3): ISO PMID:11768308
- Umps (uridine monophosphate synthetase): ISO PMID:15096496
- Nme6 (NME/NM23 nucleoside diphosphate kinase 6): ISO PMID:11768308
- Ctps1 (CTP synthase 1): ISO PMID:12678497
- Cad (carbamoyl-phosphate synthetase 2, aspartate transcarbamylase, and dihydroorotase): ISO PMID:15096496
- Cmpk1 (cytidine/uridine monophosphate kinase 1): ISO PMID:12678497
- Nme4 (NME/NM23 nucleoside diphosphate kinase 4): ISO PMID:11768308
- Dhodh (dihydroorotate dehydrogenase (quinone)): ISO PMID:15096496

Pathway: de novo pyrimidine biosynthetic pathway
In the de novo biosynthetic pathway, pyrimidines are synthesized from simple precursors. Six reactions carried out by three enzymes in higher eukaryotes result in the formation of UMP, the precursor of all other pyrimidine nucleotides.
Identifier: PW:0000862
Parent terms: is a pyrimidine biosynthetic pathway
